Regulon: Kalax.0831s0001 targets (part 4 of 4)
Species: Kalanchoe marnieriana
Database: PlantRegMap
Method: promoter scan with the factor's binding motif, no further support

Genes with the motif in their promoter, continued:
Kalax.0869s0012, Kalax.0990s0006, Kalax.0105s0029, Kalax.0001s0108, Kalax.0296s0030, Kalax.0114s0052, Kalax.0471s0024, Kalax.0122s0019, Kalax.0036s0109, Kalax.0349s0001, Kalax.0714s0012, Kalax.0399s0013, Kalax.0201s0015, Kalax.0436s0012, Kalax.1095s0010, Kalax.0782s0007, Kalax.0507s0014, Kalax.0325s0014, Kalax.0208s0002, Kalax.0058s0121, Kalax.0686s0005, Kalax.0388s0035, Kalax.0646s0005, Kalax.0426s0015, Kalax.0438s0029,
Kalax.0577s0023, Kalax.0015s0211, Kalax.0077s0069, Kalax.0223s0017, Kalax.0028s0207, Kalax.0797s0004, Kalax.0158s0068, Kalax.0097s0096, Kalax.1156s0002, Kalax.0452s0015, Kalax.0283s0001, Kalax.0704s0016, Kalax.0031s0006, Kalax.0177s0039, Kalax.0104s0080, Kalax.1276s0007, Kalax.0168s0057, Kalax.0369s0021, Kalax.0093s0009, Kalax.0193s0011, Kalax.0135s0084, Kalax.0191s0031, Kalax.0019s0116, Kalax.1098s0006, Kalax.1436s0003,
Kalax.0057s0043, Kalax.0233s0009, Kalax.0010s0226, Kalax.1059s0002, Kalax.0572s0029, Kalax.0055s0113, Kalax.0310s0005, Kalax.0179s0085, Kalax.0525s0009, Kalax.0516s0017, Kalax.0070s0078, Kalax.1147s0011, Kalax.0188s0047, Kalax.0058s0027, Kalax.1003s0007, Kalax.0739s0016, Kalax.0535s0002, Kalax.2357s0001, Kalax.0035s0010, Kalax.0164s0048, Kalax.0582s0006, Kalax.0698s0003, Kalax.0568s0023, Kalax.0203s0040, Kalax.0183s0022,
Kalax.0720s0012, Kalax.0430s0018, Kalax.0252s0045, Kalax.1276s0008, Kalax.0614s0018, Kalax.0044s0078, Kalax.0041s0084, Kalax.0389s0032, Kalax.0223s0035, Kalax.0412s0017, Kalax.0015s0109, Kalax.0033s0031, Kalax.0004s0144, Kalax.0409s0039, Kalax.0178s0091, Kalax.0420s0045, Kalax.0056s0009, Kalax.0409s0004, Kalax.1442s0004, Kalax.0670s0009, Kalax.1130s0005, Kalax.0275s0045, Kalax.0023s0046, Kalax.0093s0074, Kalax.0849s0005,
Kalax.0018s0169, Kalax.0145s0051, Kalax.0477s0003, Kalax.0078s0051, Kalax.0023s0014, Kalax.1067s0001, Kalax.0004s0207, Kalax.0751s0012, Kalax.0039s0020, Kalax.0012s0095, Kalax.0050s0005, Kalax.0492s0033, Kalax.0106s0014, Kalax.0003s0042, Kalax.0067s0103, Kalax.0049s0096, Kalax.0023s0020, Kalax.0382s0040, Kalax.0106s0013, Kalax.0361s0029, Kalax.0252s0001, Kalax.0213s0048, Kalax.0813s0008, Kalax.0300s0036, Kalax.0039s0033,
Kalax.0208s0046, Kalax.0246s0009, Kalax.0673s0011, Kalax.0946s0003, Kalax.0298s0047, Kalax.0596s0020, Kalax.0210s0041, Kalax.0222s0015, Kalax.0321s0039, Kalax.0014s0007, Kalax.0239s0059, Kalax.0077s0081, Kalax.0232s0038, Kalax.0013s0004, Kalax.0051s0016, Kalax.0640s0008, Kalax.0549s0035, Kalax.0067s0063, Kalax.0608s0024, Kalax.0512s0029, Kalax.0188s0018, Kalax.0897s0004, Kalax.0629s0022, Kalax.0285s0035, Kalax.0028s0169,
Kalax.0120s0015, Kalax.0286s0033, Kalax.0468s0007, Kalax.0048s0124, Kalax.0371s0005, Kalax.0040s0059, Kalax.0139s0086, Kalax.0009s0267, Kalax.1424s0003, Kalax.0801s0012, Kalax.0476s0050, Kalax.0498s0019, Kalax.0639s0008, Kalax.0513s0025, Kalax.0056s0008, Kalax.0155s0026, Kalax.1244s0005, Kalax.1325s0013, Kalax.0129s0038, Kalax.0157s0051, Kalax.0010s0209, Kalax.1421s0001, Kalax.0218s0030, Kalax.0449s0001, Kalax.0888s0006,
Kalax.0181s0040, Kalax.0076s0003, Kalax.0048s0034, Kalax.0785s0022, Kalax.0148s0017, Kalax.0267s0058, Kalax.0034s0106, Kalax.0011s0059, Kalax.0479s0022, Kalax.0262s0061, Kalax.0117s0003, Kalax.0092s0095, Kalax.0266s0007, Kalax.0002s0279, Kalax.0597s0007, Kalax.0651s0018, Kalax.0128s0004, Kalax.0248s0018, Kalax.0006s0252, Kalax.0068s0074, Kalax.0008s0190, Kalax.0080s0031, Kalax.0031s0117, Kalax.0764s0016, Kalax.0790s0004,
Kalax.0015s0162, Kalax.0304s0010, Kalax.0140s0030, Kalax.0390s0020, Kalax.0583s0003, Kalax.1118s0004, Kalax.1216s0003, Kalax.0822s0006, Kalax.0097s0072, Kalax.0059s0070, Kalax.0947s0011, Kalax.0276s0022, Kalax.0098s0026, Kalax.0076s0002, Kalax.0215s0016, Kalax.0147s0007, Kalax.0255s0052, Kalax.0177s0005, Kalax.0831s0001, Kalax.0063s0012, Kalax.0355s0023, Kalax.0019s0046, Kalax.0536s0006, Kalax.0739s0013, Kalax.1578s0001,
Kalax.0009s0171, Kalax.0841s0008, Kalax.0477s0007, Kalax.0041s0111, Kalax.0253s0041, Kalax.0041s0021, Kalax.0024s0021, Kalax.1087s0006, Kalax.0390s0019, Kalax.0287s0033, Kalax.0601s0004, Kalax.0047s0008, Kalax.0421s0002, Kalax.0339s0002, Kalax.0132s0027, Kalax.0101s0020, Kalax.0077s0076, Kalax.0312s0009, Kalax.0092s0002, Kalax.0773s0003, Kalax.0695s0008, Kalax.0375s0040, Kalax.0062s0106, Kalax.0307s0020, Kalax.0377s0054,
Kalax.0891s0006, Kalax.0811s0014, Kalax.1035s0002, Kalax.0137s0024, Kalax.0616s0014, Kalax.0621s0030, Kalax.0058s0117, Kalax.0042s0132, Kalax.0037s0008, Kalax.0621s0028, Kalax.0758s0016, Kalax.0061s0161, Kalax.0142s0064, Kalax.0056s0088, Kalax.0407s0041, Kalax.0006s0078, Kalax.0043s0010, Kalax.0857s0014, Kalax.0648s0013, Kalax.0584s0021, Kalax.0034s0190, Kalax.0289s0040, Kalax.0704s0026, Kalax.1067s0004, Kalax.0201s0017,
Kalax.0165s0024, Kalax.0095s0054, Kalax.0204s0013, Kalax.0704s0020, Kalax.0434s0011, Kalax.0333s0030, Kalax.1082s0004, Kalax.0083s0007, Kalax.0307s0013, Kalax.0403s0029, Kalax.0939s0006, Kalax.0002s0199, Kalax.0068s0004, Kalax.0788s0008, Kalax.0032s0165, Kalax.0010s0229, Kalax.0307s0023, Kalax.0113s0036, Kalax.0024s0096, Kalax.0243s0007, Kalax.0489s0013, Kalax.0009s0103, Kalax.0038s0176, Kalax.0759s0016, Kalax.0084s0017,
Kalax.0426s0017, Kalax.0223s0027, Kalax.0227s0036, Kalax.0820s0018, Kalax.1222s0005, Kalax.0088s0084, Kalax.0353s0004, Kalax.0556s0020, Kalax.0013s0072, Kalax.0106s0054, Kalax.0088s0055, Kalax.0106s0016, Kalax.0003s0085, Kalax.0059s0066, Kalax.0091s0102, Kalax.1072s0002, Kalax.0549s0025, Kalax.0301s0015, Kalax.0491s0007, Kalax.0089s0009, Kalax.0003s0181, Kalax.0314s0014, Kalax.0106s0035, Kalax.0550s0028, Kalax.0144s0013,
Kalax.0114s0089, Kalax.0100s0033, Kalax.0010s0187, Kalax.0204s0068, Kalax.0253s0014, Kalax.0061s0133, Kalax.0156s0002, Kalax.1071s0007, Kalax.0124s0043, Kalax.0586s0012, Kalax.1124s0004, Kalax.0469s0022, Kalax.0211s0034, Kalax.0329s0060, Kalax.1370s0001, Kalax.0325s0020, Kalax.0222s0013, Kalax.0200s0011, Kalax.0036s0037, Kalax.0026s0183, Kalax.0076s0083, Kalax.0006s0057, Kalax.0040s0035, Kalax.1274s0008, Kalax.0376s0006,
Kalax.0018s0036, Kalax.0945s0011, Kalax.0403s0032, Kalax.0010s0173, Kalax.0351s0028, Kalax.0014s0129, Kalax.0084s0073, Kalax.0046s0045, Kalax.0196s0008, Kalax.0102s0028, Kalax.0222s0037, Kalax.0791s0003, Kalax.0063s0075, Kalax.0104s0019, Kalax.0180s0018, Kalax.0204s0066, Kalax.0209s0008, Kalax.0500s0021, Kalax.0049s0126, Kalax.0565s0002, Kalax.0765s0008, Kalax.0011s0217, Kalax.0020s0128, Kalax.0229s0074, Kalax.0150s0072,
Kalax.0237s0038, Kalax.0752s0028, Kalax.0436s0015, Kalax.0402s0024, Kalax.0068s0073, Kalax.0333s0010, Kalax.0171s0035, Kalax.0026s0073, Kalax.0013s0217, Kalax.0064s0005, Kalax.1624s0003, Kalax.0219s0004, Kalax.0322s0035, Kalax.0205s0051, Kalax.0147s0027, Kalax.0871s0007, Kalax.0015s0133, Kalax.0019s0052, Kalax.1066s0005, Kalax.0034s0018, Kalax.0747s0011, Kalax.0196s0027, Kalax.1312s0005, Kalax.0188s0001, Kalax.0045s0009,
Kalax.1100s0003, Kalax.0393s0020, Kalax.0414s0003, Kalax.0145s0008, Kalax.0097s0082, Kalax.0302s0004, Kalax.0181s0012, Kalax.0025s0055, Kalax.0146s0042, Kalax.0372s0025, Kalax.0233s0032, Kalax.0004s0085, Kalax.0021s0003, Kalax.0568s0011, Kalax.0107s0083, Kalax.0082s0013, Kalax.0283s0027, Kalax.1607s0001, Kalax.0148s0011, Kalax.0843s0008, Kalax.0030s0033, Kalax.1001s0015, Kalax.0205s0066, Kalax.0033s0156, Kalax.0069s0019,
Kalax.1715s0001, Kalax.0099s0028, Kalax.1046s0005, Kalax.0021s0094, Kalax.0031s0135, Kalax.0410s0002, Kalax.0542s0005, Kalax.0165s0038, Kalax.0009s0237, Kalax.0389s0009, Kalax.0003s0202, Kalax.0222s0045, Kalax.0135s0086, Kalax.0099s0009, Kalax.0987s0012, Kalax.0940s0018, Kalax.0654s0001, Kalax.0450s0028, Kalax.0923s0004, Kalax.0140s0080, Kalax.0703s0012, Kalax.0057s0141, Kalax.0777s0008, Kalax.0592s0009, Kalax.0646s0008,
Kalax.0486s0006, Kalax.0527s0032, Kalax.0403s0017, Kalax.0343s0015, Kalax.0925s0006, Kalax.0647s0002, Kalax.0540s0011, Kalax.0755s0004, Kalax.0142s0068, Kalax.1191s0010, Kalax.0147s0038, Kalax.0165s0055, Kalax.0798s0015, Kalax.0295s0009, Kalax.0489s0011, Kalax.0832s0005, Kalax.0937s0004, Kalax.0013s0140, Kalax.0165s0011, Kalax.0474s0012, Kalax.0058s0111, Kalax.0016s0100, Kalax.0206s0039, Kalax.0776s0019, Kalax.0634s0003,
Kalax.0275s0026, Kalax.0032s0096, Kalax.0463s0004, Kalax.0012s0066, Kalax.0063s0076, Kalax.0585s0009, Kalax.0016s0079, Kalax.0416s0020, Kalax.0492s0006, Kalax.0221s0013, Kalax.0103s0078, Kalax.0233s0015, Kalax.0368s0029, Kalax.0101s0006, Kalax.0167s0002, Kalax.0014s0139, Kalax.0261s0012, Kalax.0144s0070, Kalax.0076s0026, Kalax.0347s0048, Kalax.0116s0058, Kalax.0048s0066, Kalax.0577s0018, Kalax.0165s0051, Kalax.0066s0058,
Kalax.0441s0024, Kalax.0258s0063, Kalax.0306s0013, Kalax.0382s0039, Kalax.0038s0054, Kalax.0113s0030, Kalax.1222s0010, Kalax.0252s0033, Kalax.0201s0016, Kalax.0643s0004, Kalax.0341s0057, Kalax.0222s0024, Kalax.0263s0052, Kalax.0328s0047, Kalax.0049s0063, Kalax.0098s0049, Kalax.0183s0010, Kalax.0008s0035, Kalax.0338s0019, Kalax.0475s0013, Kalax.0132s0087, Kalax.0103s0054, Kalax.0602s0012, Kalax.0282s0015, Kalax.0136s0049,
Kalax.0233s0047, Kalax.0212s0007, Kalax.0056s0058, Kalax.0059s0036, Kalax.0283s0042, Kalax.0474s0019, Kalax.0070s0072, Kalax.0390s0018, Kalax.0106s0075, Kalax.0685s0011, Kalax.0021s0076, Kalax.0020s0106, Kalax.0236s0041, Kalax.0036s0022, Kalax.0394s0024, Kalax.0804s0008, Kalax.0423s0027, Kalax.0847s0021, Kalax.0078s0004, Kalax.0077s0050, Kalax.0028s0115, Kalax.0116s0009, Kalax.0400s0007, Kalax.0044s0065, Kalax.0386s0025,
Kalax.1216s0005, Kalax.0007s0207, Kalax.0095s0030, Kalax.0838s0008, Kalax.0731s0023, Kalax.0027s0144, Kalax.0643s0018, Kalax.0010s0090, Kalax.0006s0189, Kalax.0025s0072, Kalax.0004s0262, Kalax.0464s0038, Kalax.0216s0047, Kalax.0575s0002, Kalax.1274s0006, Kalax.0152s0038, Kalax.0268s0042, Kalax.0058s0080, Kalax.0112s0011, Kalax.0198s0018, Kalax.0091s0014, Kalax.0640s0012, Kalax.0781s0007, Kalax.0302s0031, Kalax.1418s0002,
Kalax.0509s0002, Kalax.0195s0005, Kalax.0072s0043, Kalax.1473s0002, Kalax.0735s0001, Kalax.0882s0010, Kalax.0005s0067, Kalax.0017s0188, Kalax.0342s0027, Kalax.0814s0010, Kalax.0293s0002, Kalax.0422s0020, Kalax.0727s0017, Kalax.0650s0004, Kalax.0077s0090, Kalax.0845s0009, Kalax.0189s0009, Kalax.0029s0046, Kalax.0022s0156, Kalax.0119s0026, Kalax.0198s0043, Kalax.0564s0021, Kalax.0099s0031, Kalax.0861s0009, Kalax.1410s0001,
Kalax.0307s0049, Kalax.0359s0019, Kalax.0036s0012, Kalax.0086s0057, Kalax.0151s0009, Kalax.0015s0118, Kalax.0691s0015, Kalax.0332s0012, Kalax.0735s0017, Kalax.0017s0005, Kalax.0230s0008, Kalax.0143s0062, Kalax.1070s0004, Kalax.0026s0069, Kalax.0427s0017, Kalax.0713s0004, Kalax.0171s0002, Kalax.0318s0004, Kalax.0017s0193, Kalax.0603s0023, Kalax.0045s0033, Kalax.0211s0028, Kalax.0164s0030, Kalax.0369s0030, Kalax.0043s0069,
Kalax.0277s0063, Kalax.0942s0003, Kalax.0631s0009, Kalax.0074s0014, Kalax.0221s0038, Kalax.0452s0014, Kalax.0921s0006, Kalax.0016s0089, Kalax.0196s0102, Kalax.0648s0004, Kalax.0125s0001, Kalax.0059s0074, Kalax.0292s0004, Kalax.0651s0004, Kalax.0017s0216, Kalax.0051s0082, Kalax.0050s0115, Kalax.1053s0004, Kalax.0714s0010, Kalax.0011s0042, Kalax.1055s0001, Kalax.0014s0081, Kalax.1146s0002, Kalax.0042s0077, Kalax.0055s0133,
Kalax.0184s0033, Kalax.0487s0032, Kalax.0136s0124, Kalax.0003s0262, Kalax.0055s0026, Kalax.0128s0084, Kalax.0472s0020, Kalax.1046s0001, Kalax.0490s0029, Kalax.0779s0010, Kalax.0856s0011, Kalax.0128s0072, Kalax.0002s0334, Kalax.0172s0023, Kalax.0045s0150, Kalax.1085s0004, Kalax.0280s0013, Kalax.1270s0001, Kalax.0104s0100, Kalax.0280s0029, Kalax.0093s0052, Kalax.0011s0146, Kalax.0135s0055, Kalax.0743s0004, Kalax.0487s0002,
Kalax.0023s0078, Kalax.0395s0013, Kalax.0042s0068, Kalax.0075s0035, Kalax.0069s0032, Kalax.0005s0026, Kalax.1025s0014, Kalax.0014s0149, Kalax.0555s0004, Kalax.1437s0001, Kalax.0415s0033, Kalax.0292s0037, Kalax.0011s0099, Kalax.0011s0148, Kalax.0399s0019, Kalax.0021s0014, Kalax.0205s0085, Kalax.0073s0061, Kalax.0846s0008, Kalax.0224s0001, Kalax.0056s0106, Kalax.0032s0124, Kalax.0322s0042, Kalax.0014s0133, Kalax.0085s0049,
Kalax.0749s0006, Kalax.0643s0003, Kalax.1223s0001, Kalax.0476s0033, Kalax.0079s0009, Kalax.0015s0206, Kalax.0050s0121, Kalax.0103s0083, Kalax.0027s0092, Kalax.0326s0032, Kalax.0015s0060, Kalax.0862s0010, Kalax.0004s0075, Kalax.0262s0054, Kalax.0602s0010, Kalax.0648s0011, Kalax.0201s0049, Kalax.0090s0078, Kalax.0757s0015, Kalax.0446s0020, Kalax.0034s0083, Kalax.0020s0088, Kalax.0005s0268, Kalax.1134s0003, Kalax.0099s0037,
Kalax.0435s0019, Kalax.0845s0002, Kalax.0440s0029, Kalax.0034s0139, Kalax.0141s0068, Kalax.0519s0015, Kalax.0515s0031, Kalax.0363s0030, Kalax.0073s0102, Kalax.0518s0021, Kalax.0067s0128, Kalax.0989s0017, Kalax.0135s0025, Kalax.0043s0107, Kalax.0087s0013, Kalax.0048s0092, Kalax.0500s0020, Kalax.0001s0167, Kalax.0084s0088, Kalax.0013s0261, Kalax.0570s0006, Kalax.0011s0103, Kalax.1069s0002, Kalax.0886s0008, Kalax.0142s0003,
Kalax.0749s0005, Kalax.1981s0001, Kalax.0017s0160, Kalax.0189s0061, Kalax.0043s0031, Kalax.0151s0003, Kalax.0472s0023, Kalax.0227s0046, Kalax.0211s0015, Kalax.1244s0001, Kalax.0418s0005, Kalax.0107s0071, Kalax.0772s0007, Kalax.1211s0001, Kalax.0182s0015, Kalax.0274s0008, Kalax.1118s0003, Kalax.0010s0175, Kalax.1811s0001, Kalax.0075s0015, Kalax.0205s0050, Kalax.0652s0010, Kalax.0045s0017, Kalax.0039s0126, Kalax.0120s0043,
Kalax.0064s0029, Kalax.0091s0029, Kalax.0064s0023, Kalax.0457s0018, Kalax.0721s0005, Kalax.0252s0032, Kalax.0357s0002, Kalax.0740s0004, Kalax.0110s0041, Kalax.0084s0056, Kalax.0116s0062, Kalax.1314s0005, Kalax.0095s0015, Kalax.0093s0004, Kalax.0121s0043, Kalax.0222s0042, Kalax.1283s0004, Kalax.0591s0009, Kalax.1423s0007, Kalax.0017s0157, Kalax.0320s0028, Kalax.0038s0035, Kalax.0009s0168, Kalax.0009s0258, Kalax.0162s0015,
Kalax.1003s0006, Kalax.1076s0003, Kalax.0229s0052, Kalax.0241s0030, Kalax.0016s0223, Kalax.0089s0084, Kalax.0298s0048, Kalax.0274s0027, Kalax.0101s0065, Kalax.0026s0156, Kalax.0058s0069, Kalax.0079s0018, Kalax.0702s0007, Kalax.0727s0004, Kalax.0013s0246, Kalax.0456s0008, Kalax.0785s0018, Kalax.0007s0208, Kalax.0800s0004, Kalax.0536s0018, Kalax.0674s0022, Kalax.0336s0001, Kalax.1101s0004, Kalax.0486s0011, Kalax.0134s0024,
Kalax.0621s0001, Kalax.0839s0010, Kalax.0128s0014, Kalax.0061s0103, Kalax.0166s0047, Kalax.0229s0037, Kalax.0026s0017, Kalax.0108s0058, Kalax.0996s0010, Kalax.0415s0005, Kalax.0108s0034, Kalax.0061s0074, Kalax.0046s0008, Kalax.0731s0016, Kalax.0982s0003, Kalax.0052s0012, Kalax.0170s0011, Kalax.0136s0057, Kalax.0118s0003, Kalax.0009s0121, Kalax.0735s0002, Kalax.0073s0030, Kalax.0123s0041, Kalax.0007s0020, Kalax.0597s0005,
Kalax.0005s0115, Kalax.0347s0008, Kalax.0248s0040, Kalax.0010s0151, Kalax.0649s0019, Kalax.1046s0003, Kalax.0016s0164, Kalax.0287s0027, Kalax.1126s0004, Kalax.0123s0012, Kalax.0051s0094, Kalax.0153s0002, Kalax.0889s0010, Kalax.0040s0089, Kalax.0176s0054, Kalax.0147s0064, Kalax.0051s0081, Kalax.0007s0159, Kalax.0256s0041, Kalax.0294s0025, Kalax.0565s0016, Kalax.0995s0008, Kalax.0057s0054, Kalax.0010s0024, Kalax.0044s0105,
Kalax.0773s0002, Kalax.0906s0008, Kalax.0415s0030, Kalax.0019s0166, Kalax.0263s0016, Kalax.0038s0154, Kalax.0711s0027, Kalax.0004s0327, Kalax.0584s0005, Kalax.0177s0042, Kalax.1023s0004, Kalax.1215s0006, Kalax.0461s0027, Kalax.0611s0007, Kalax.0004s0270, Kalax.0067s0024, Kalax.0033s0009, Kalax.0217s0026, Kalax.0003s0242, Kalax.0156s0073, Kalax.0590s0018, Kalax.0153s0037, Kalax.0289s0011, Kalax.0066s0068, Kalax.0011s0193,
Kalax.1389s0004, Kalax.0400s0013, Kalax.0532s0025, Kalax.0288s0013, Kalax.0058s0007, Kalax.1208s0003, Kalax.0156s0028, Kalax.0427s0025, Kalax.0397s0012, Kalax.1428s0004, Kalax.0421s0047, Kalax.0062s0085, Kalax.0032s0132, Kalax.0589s0011, Kalax.0258s0074, Kalax.0048s0112, Kalax.0010s0208, Kalax.0062s0033, Kalax.0672s0018, Kalax.0486s0013, Kalax.0205s0006, Kalax.0025s0057, Kalax.0005s0021, Kalax.0026s0031, Kalax.0046s0107,
Kalax.0307s0010, Kalax.0729s0018, Kalax.0238s0071, Kalax.0503s0004, Kalax.1176s0004, Kalax.0505s0003, Kalax.0349s0037, Kalax.0011s0164, Kalax.0056s0143, Kalax.0011s0142, Kalax.0551s0021, Kalax.0461s0030, Kalax.0610s0011, Kalax.0289s0005, Kalax.0267s0040, Kalax.0130s0064, Kalax.0129s0035, Kalax.0371s0017, Kalax.0327s0020, Kalax.0164s0032, Kalax.0900s0005, Kalax.0832s0009, Kalax.1034s0008, Kalax.0038s0073, Kalax.0009s0030,
Kalax.0079s0068, Kalax.0226s0015, Kalax.0837s0007, Kalax.0012s0125, Kalax.0776s0005, Kalax.0439s0014, Kalax.0399s0043, Kalax.0914s0006, Kalax.0050s0061, Kalax.0374s0012, Kalax.0106s0020, Kalax.0009s0174, Kalax.0793s0013, Kalax.0321s0011, Kalax.1607s0002, Kalax.0119s0038, Kalax.0119s0053, Kalax.1479s0003, Kalax.0106s0062, Kalax.0412s0006, Kalax.0001s0025, Kalax.0805s0004, Kalax.0012s0216, Kalax.0069s0023, Kalax.0071s0034,
Kalax.0281s0003, Kalax.1321s0005, Kalax.0197s0031, Kalax.0077s0072, Kalax.0183s0048, Kalax.0028s0202, Kalax.1107s0008, Kalax.0011s0203, Kalax.0638s0015, Kalax.0283s0029, Kalax.0115s0044, Kalax.0258s0051, Kalax.0712s0003, Kalax.0178s0020, Kalax.0078s0019, Kalax.0014s0172, Kalax.0014s0104, Kalax.0044s0087, Kalax.0469s0006, Kalax.0187s0009, Kalax.0303s0025, Kalax.0255s0034, Kalax.2064s0001, Kalax.0789s0015, Kalax.0103s0094,
Kalax.0009s0067, Kalax.0355s0003, Kalax.0074s0015, Kalax.0111s0003, Kalax.0043s0024, Kalax.0056s0084, Kalax.0175s0031, Kalax.0072s0053, Kalax.0445s0040, Kalax.0274s0038, Kalax.0507s0017, Kalax.1589s0002, Kalax.0131s0048, Kalax.0451s0032, Kalax.0879s0009, Kalax.1511s0002, Kalax.0153s0013, Kalax.0264s0022, Kalax.0098s0075, Kalax.0434s0009, Kalax.0765s0003, Kalax.0073s0089, Kalax.0019s0063, Kalax.1217s0008, Kalax.0328s0046,
Kalax.0607s0001, Kalax.0014s0166, Kalax.0505s0016, Kalax.1297s0009, Kalax.0012s0139, Kalax.0005s0099, Kalax.0187s0028, Kalax.0011s0133, Kalax.0494s0026, Kalax.0101s0022, Kalax.0916s0007, Kalax.0070s0015, Kalax.0379s0004, Kalax.0051s0123, Kalax.0703s0004, Kalax.0182s0042, Kalax.0364s0035, Kalax.0202s0025, Kalax.0076s0084, Kalax.0188s0022, Kalax.0025s0075, Kalax.0193s0057, Kalax.0489s0009, Kalax.0426s0037, Kalax.0351s0056,
Kalax.0029s0017, Kalax.1025s0005, Kalax.0227s0050, Kalax.0002s0119, Kalax.0149s0005, Kalax.0040s0006, Kalax.0620s0010, Kalax.0470s0019, Kalax.0429s0006, Kalax.0351s0018, Kalax.0403s0040, Kalax.0096s0017, Kalax.0802s0002, Kalax.0573s0005, Kalax.0711s0022, Kalax.0362s0039, Kalax.0045s0008, Kalax.1308s0007, Kalax.0183s0033, Kalax.0051s0031, Kalax.0002s0225, Kalax.0556s0010, Kalax.1852s0001, Kalax.0570s0011, Kalax.0057s0109,
Kalax.0024s0088, Kalax.0632s0013, Kalax.0014s0044, Kalax.0115s0088, Kalax.0045s0143, Kalax.0664s0011, Kalax.0046s0109, Kalax.0096s0065, Kalax.0020s0071, Kalax.0532s0019, Kalax.0019s0120, Kalax.0420s0014, Kalax.0022s0173, Kalax.0039s0151, Kalax.0427s0021, Kalax.0167s0071, Kalax.0675s0016, Kalax.0071s0030, Kalax.0159s0031, Kalax.0027s0116, Kalax.0297s0006, Kalax.0168s0061, Kalax.0242s0030, Kalax.0007s0155, Kalax.0247s0033,
Kalax.0161s0049, Kalax.0006s0172, Kalax.1035s0008, Kalax.1450s0004, Kalax.0022s0046, Kalax.0399s0047, Kalax.0047s0073, Kalax.0055s0019, Kalax.0055s0124, Kalax.0062s0052, Kalax.0504s0009, Kalax.0002s0126, Kalax.0003s0214, Kalax.0374s0021, Kalax.0007s0025, Kalax.0764s0010, Kalax.0349s0038, Kalax.0059s0001, Kalax.1294s0004, Kalax.0291s0014, Kalax.0129s0012, Kalax.0042s0073, Kalax.1207s0008, Kalax.0940s0019, Kalax.0802s0011,
Kalax.0122s0023, Kalax.0622s0013, Kalax.0130s0085, Kalax.0477s0024, Kalax.0026s0016, Kalax.0009s0266, Kalax.0639s0014, Kalax.0078s0003, Kalax.0106s0072, Kalax.0164s0043, Kalax.0218s0015, Kalax.0339s0011, Kalax.0185s0038, Kalax.0259s0042, Kalax.0783s0020, Kalax.1153s0003, Kalax.0005s0126, Kalax.0022s0209, Kalax.0012s0179, Kalax.0814s0011, Kalax.0199s0070, Kalax.0030s0116, Kalax.0015s0068, Kalax.0584s0009, Kalax.0203s0032,
Kalax.0480s0018, Kalax.0027s0088, Kalax.0038s0126, Kalax.0143s0022, Kalax.0044s0153, Kalax.0012s0055, Kalax.0026s0078, Kalax.0977s0012, Kalax.0413s0029, Kalax.0243s0008, Kalax.0191s0025, Kalax.0021s0132, Kalax.1411s0002, Kalax.0660s0014, Kalax.0017s0013, Kalax.0340s0001, Kalax.0092s0019, Kalax.0235s0030, Kalax.0629s0014, Kalax.0009s0032, Kalax.0181s0080, Kalax.0073s0009, Kalax.0052s0091, Kalax.0083s0036, Kalax.0134s0027,
Kalax.0208s0018, Kalax.0162s0030, Kalax.0203s0002, Kalax.1015s0003, Kalax.0402s0011, Kalax.0004s0287, Kalax.0674s0018, Kalax.0414s0028, Kalax.0016s0060, Kalax.0094s0057, Kalax.0280s0006, Kalax.0237s0012, Kalax.0008s0050, Kalax.1025s0010, Kalax.0902s0004, Kalax.1181s0006, Kalax.0325s0021, Kalax.0196s0064, Kalax.0281s0041, Kalax.0016s0035, Kalax.0493s0023, Kalax.0459s0022, Kalax.0406s0022, Kalax.0173s0029, Kalax.0273s0006,
Kalax.1038s0003, Kalax.0298s0042, Kalax.0290s0050, Kalax.0835s0017, Kalax.0331s0034, Kalax.0219s0020, Kalax.0041s0115, Kalax.0105s0010, Kalax.0577s0011, Kalax.0341s0044, Kalax.0285s0043, Kalax.0155s0008, Kalax.0197s0038, Kalax.0354s0025, Kalax.0705s0011, Kalax.0065s0005, Kalax.0045s0094, Kalax.0373s0024, Kalax.0962s0002, Kalax.0174s0017, Kalax.0647s0004, Kalax.0009s0225, Kalax.0088s0023, Kalax.0095s0073, Kalax.0100s0045,
Kalax.0047s0021, Kalax.0008s0196, Kalax.0765s0004, Kalax.0551s0017, Kalax.0046s0081, Kalax.0011s0067, Kalax.0560s0023, Kalax.0516s0030, Kalax.0849s0007, Kalax.0007s0108, Kalax.0345s0016, Kalax.0440s0013, Kalax.0149s0054, Kalax.0289s0010, Kalax.0279s0053, Kalax.0452s0006, Kalax.0091s0063, Kalax.0052s0120, Kalax.0301s0030, Kalax.0109s0084, Kalax.0004s0321, Kalax.0113s0050, Kalax.0146s0065, Kalax.0047s0114, Kalax.1130s0009,
Kalax.0444s0015, Kalax.0654s0024, Kalax.0388s0037, Kalax.0437s0039, Kalax.0087s0010, Kalax.0166s0015, Kalax.1874s0001, Kalax.0753s0012, Kalax.0100s0091, Kalax.0678s0016, Kalax.0493s0006, Kalax.0013s0113, Kalax.0762s0013, Kalax.0254s0004, Kalax.0372s0009, Kalax.0311s0010, Kalax.0704s0025, Kalax.0322s0062, Kalax.0349s0041, Kalax.0020s0037, Kalax.0034s0187, Kalax.0210s0002, Kalax.0041s0052, Kalax.0910s0013, Kalax.0011s0096,
Kalax.0194s0038, Kalax.0650s0006, Kalax.0039s0076, Kalax.0003s0074, Kalax.0043s0108, Kalax.0193s0007, Kalax.0543s0031, Kalax.0045s0027, Kalax.0493s0029, Kalax.0316s0022, Kalax.0141s0027, Kalax.0488s0011, Kalax.1304s0009, Kalax.0253s0012, Kalax.0027s0022, Kalax.0054s0094, Kalax.1137s0001, Kalax.0251s0021, Kalax.0049s0077, Kalax.0602s0013, Kalax.0352s0032, Kalax.0005s0249, Kalax.0213s0012, Kalax.0244s0023, Kalax.0263s0022,
Kalax.0030s0026, Kalax.0433s0011, Kalax.0213s0046, Kalax.0015s0087, Kalax.1074s0004, Kalax.0045s0073, Kalax.1018s0005, Kalax.0696s0002, Kalax.0079s0037, Kalax.0959s0012, Kalax.0012s0144, Kalax.0208s0020, Kalax.0919s0007, Kalax.0053s0003, Kalax.0103s0002, Kalax.0296s0023, Kalax.0189s0047, Kalax.0042s0072, Kalax.1246s0001, Kalax.1202s0010, Kalax.0571s0002, Kalax.0473s0035, Kalax.0013s0251, Kalax.0079s0052, Kalax.0046s0040,
Kalax.0013s0134, Kalax.0489s0003, Kalax.0019s0058, Kalax.0456s0013, Kalax.0208s0032, Kalax.0454s0013, Kalax.0106s0056, Kalax.0541s0020, Kalax.0130s0088, Kalax.0103s0008, Kalax.0528s0002, Kalax.0281s0030, Kalax.0487s0006, Kalax.0087s0037, Kalax.0013s0215, Kalax.0152s0019, Kalax.0018s0097, Kalax.0846s0001, Kalax.0211s0053, Kalax.0033s0043, Kalax.0356s0016, Kalax.0715s0013, Kalax.1246s0003, Kalax.0056s0042, Kalax.0676s0012,
Kalax.0331s0021, Kalax.0527s0035, Kalax.0270s0028, Kalax.0055s0028, Kalax.0626s0012, Kalax.0739s0018, Kalax.0428s0005, Kalax.0687s0021, Kalax.0247s0049, Kalax.0056s0159, Kalax.0048s0122, Kalax.0660s0025, Kalax.0300s0001, Kalax.0295s0023, Kalax.0859s0007, Kalax.0354s0013, Kalax.0010s0037, Kalax.0462s0020, Kalax.0004s0164, Kalax.0091s0095, Kalax.0056s0089, Kalax.0510s0011, Kalax.0040s0024, Kalax.0526s0015, Kalax.0231s0019,
Kalax.0158s0034, Kalax.0108s0063, Kalax.0144s0023, Kalax.0014s0122, Kalax.0094s0016, Kalax.0157s0018, Kalax.0482s0002, Kalax.0022s0011, Kalax.0658s0014, Kalax.0095s0047, Kalax.0984s0001, Kalax.1085s0001, Kalax.1193s0005, Kalax.0969s0001, Kalax.0006s0091, Kalax.0261s0021, Kalax.0256s0008, Kalax.0887s0009, Kalax.0522s0008, Kalax.0111s0045, Kalax.0513s0021, Kalax.0442s0037, Kalax.0002s0185, Kalax.0137s0039, Kalax.0366s0031,
Kalax.0027s0067, Kalax.0360s0037, Kalax.0001s0120, Kalax.0250s0004, Kalax.0279s0043, Kalax.0123s0003, Kalax.0184s0035, Kalax.0142s0036, Kalax.0730s0013, Kalax.0006s0115, Kalax.0005s0239, Kalax.0448s0011, Kalax.0217s0007, Kalax.0739s0006, Kalax.0033s0015, Kalax.0930s0009, Kalax.0555s0005, Kalax.0415s0016, Kalax.0028s0027, Kalax.0100s0066, Kalax.0762s0021, Kalax.0065s0007, Kalax.0335s0017, Kalax.0960s0007, Kalax.0044s0068,
Kalax.0192s0048, Kalax.0288s0030, Kalax.0724s0009, Kalax.0295s0004, Kalax.0158s0059, Kalax.0110s0053, Kalax.0009s0066, Kalax.0074s0063, Kalax.0345s0026, Kalax.0043s0129, Kalax.0193s0010, Kalax.0408s0031, Kalax.0477s0026, Kalax.0114s0056, Kalax.0679s0010, Kalax.0043s0023, Kalax.0136s0077, Kalax.0305s0032, Kalax.0519s0003, Kalax.0327s0034, Kalax.0051s0026, Kalax.0405s0011, Kalax.0031s0083, Kalax.0129s0047, Kalax.0125s0003,
Kalax.0555s0010, Kalax.0011s0073, Kalax.0693s0014, Kalax.1083s0006, Kalax.0017s0198, Kalax.0297s0046, Kalax.0173s0050, Kalax.0310s0064, Kalax.1111s0010, Kalax.0059s0032, Kalax.0303s0024, Kalax.0166s0036, Kalax.0666s0003, Kalax.0336s0048, Kalax.0003s0230, Kalax.0440s0035, Kalax.0028s0187, Kalax.0478s0008, Kalax.0250s0007, Kalax.0145s0048, Kalax.0211s0005, Kalax.1109s0002, Kalax.0399s0014, Kalax.0051s0010, Kalax.0006s0228,
Kalax.0057s0058, Kalax.0612s0003, Kalax.0061s0120, Kalax.0918s0006, Kalax.0092s0053, Kalax.0023s0037, Kalax.0595s0013, Kalax.0140s0095, Kalax.0529s0026, Kalax.0861s0006, Kalax.0515s0010, Kalax.0017s0099, Kalax.0017s0027, Kalax.0526s0001, Kalax.0594s0004, Kalax.0018s0096, Kalax.0033s0039, Kalax.0105s0049, Kalax.0207s0031, Kalax.0789s0002, Kalax.0029s0096, Kalax.1661s0003, Kalax.0062s0015, Kalax.0223s0018, Kalax.1069s0010,
Kalax.0002s0187, Kalax.0255s0032, Kalax.0012s0259, Kalax.0040s0060, Kalax.0183s0052, Kalax.0625s0010, Kalax.0394s0044, Kalax.0016s0010, Kalax.0015s0094, Kalax.0317s0027, Kalax.0149s0009, Kalax.0340s0018, Kalax.0267s0014, Kalax.0346s0023, Kalax.0011s0007, Kalax.0595s0010, Kalax.0510s0007, Kalax.0178s0035, Kalax.0053s0041, Kalax.0672s0016, Kalax.0267s0066, Kalax.0089s0058, Kalax.0092s0001, Kalax.0043s0009, Kalax.0065s0041,
Kalax.0139s0081, Kalax.0057s0096, Kalax.1541s0004, Kalax.0068s0093, Kalax.0035s0063, Kalax.0233s0056, Kalax.0368s0039, Kalax.0809s0007, Kalax.0451s0065, Kalax.0924s0008, Kalax.0637s0008, Kalax.0165s0013, Kalax.0268s0033, Kalax.0021s0124, Kalax.0788s0016, Kalax.0421s0021, Kalax.0905s0024, Kalax.0909s0009, Kalax.0157s0066, Kalax.0448s0002, Kalax.0048s0058, Kalax.0143s0067, Kalax.0019s0155, Kalax.0221s0014, Kalax.0056s0047,
Kalax.0127s0039, Kalax.0106s0051, Kalax.0815s0004, Kalax.0976s0001, Kalax.0930s0003, Kalax.0005s0074, Kalax.0375s0014, Kalax.0044s0154, Kalax.0064s0107, Kalax.2038s0001, Kalax.0010s0127, Kalax.0045s0122, Kalax.0359s0020, Kalax.0365s0006, Kalax.0585s0018, Kalax.0163s0025, Kalax.0054s0102, Kalax.0076s0059, Kalax.0279s0031, Kalax.0156s0080, Kalax.0009s0215, Kalax.0147s0048, Kalax.0309s0018, Kalax.0383s0020, Kalax.0112s0018,
Kalax.0248s0061, Kalax.0621s0011, Kalax.0609s0006, Kalax.0011s0114, Kalax.0051s0056, Kalax.0446s0039, Kalax.0035s0082, Kalax.1358s0002, Kalax.0043s0013, Kalax.0380s0011, Kalax.0445s0018, Kalax.0191s0039, Kalax.0236s0043, Kalax.0341s0046, Kalax.1219s0010, Kalax.0273s0009, Kalax.0026s0164, Kalax.0319s0016, Kalax.0860s0005, Kalax.0789s0001, Kalax.0032s0163, Kalax.0033s0061, Kalax.0033s0125, Kalax.0047s0041, Kalax.0186s0057,
Kalax.0236s0005, Kalax.0239s0019, Kalax.0749s0017, Kalax.0056s0139, Kalax.0264s0032, Kalax.0014s0002, Kalax.1082s0008, Kalax.0019s0154, Kalax.0055s0011, Kalax.0455s0007, Kalax.0345s0029, Kalax.0116s0053, Kalax.0116s0019, Kalax.1190s0001, Kalax.0301s0007, Kalax.1228s0002, Kalax.0347s0015, Kalax.0175s0030, Kalax.0018s0077, Kalax.0022s0022, Kalax.0169s0058, Kalax.0447s0015, Kalax.0054s0059, Kalax.0311s0046, Kalax.0124s0044,
Kalax.0282s0003, Kalax.0182s0084, Kalax.0292s0027, Kalax.0104s0069, Kalax.0400s0029, Kalax.0041s0117, Kalax.0053s0034, Kalax.0425s0020, Kalax.0591s0006, Kalax.0037s0079, Kalax.0274s0001, Kalax.0729s0004, Kalax.0365s0012, Kalax.0016s0251, Kalax.0162s0076, Kalax.1461s0006, Kalax.0084s0057, Kalax.0310s0063, Kalax.0600s0022, Kalax.0181s0007, Kalax.0039s0125, Kalax.0388s0025, Kalax.0092s0028, Kalax.0123s0001, Kalax.0209s0003,
Kalax.0920s0005, Kalax.0232s0031, Kalax.1358s0003, Kalax.0328s0048, Kalax.0222s0028, Kalax.0015s0027, Kalax.0167s0044, Kalax.0033s0045, Kalax.0324s0015, Kalax.0153s0039, Kalax.0242s0003, Kalax.0438s0003, Kalax.0444s0029, Kalax.0169s0050, Kalax.0478s0026
